Organism: Callorhinus ursinus. Proteins placed by automatic annotation (unreviewed entries).

Member: NADP-retinol dehydrogenase (EC 1.1.1.300). Genes: RDH10 (A0A3Q7NYF5)
  all-trans-retinol + NADP(+) = all-trans-retinal + NADPH + H(+) [RHEA:25033]
Member: hydroperoxy icosatetraenoate dehydratase (EC 4.2.1.152). Genes: CYP1A1 (A0A3Q7QCJ4)
  all-trans-retinol + reduced [NADPH--hemoprotein reductase] + O2 = all-trans-retinal + oxidized [NADPH--hemoprotein reductase] + 2 H2O + H(+) [RHEA:42092]
  estrone + reduced [NADPH--hemoprotein reductase] + O2 = 2-hydroxyestrone + oxidized [NADPH--hemoprotein reductase] + H2O + H(+) [RHEA:47208]
  17beta-estradiol + reduced [NADPH--hemoprotein reductase] + O2 = 2-hydroxy-17beta-estradiol + oxidized [NADPH--hemoprotein reductase] + H2O + H(+) [RHEA:47212]
  estrone + reduced [NADPH--hemoprotein reductase] + O2 = 4-hydroxyestrone + oxidized [NADPH--hemoprotein reductase] + H2O + H(+) [RHEA:47292]
  (4Z,7Z,10Z,13Z,16Z,19Z)-docosahexaenoate + reduced [NADPH--hemoprotein reductase] + O2 = (19R,20S)-epoxy-(4Z,7Z,10Z,13Z,16Z)-docosapentaenoate + oxidized [NADPH--hemoprotein reductase] + H2O + H(+) [RHEA:52120]
  17beta-estradiol + reduced [NADPH--hemoprotein reductase] + O2 = 4-hydroxy-17beta-estradiol + oxidized [NADPH--hemoprotein reductase] + H2O + H(+) [RHEA:47280]
  (5Z,8Z,11Z,14Z)-eicosatetraenoate + reduced [NADPH--hemoprotein reductase] + O2 = (14R,15S)-epoxy-(5Z,8Z,11Z)-eicosatrienoate + oxidized [NADPH--hemoprotein reductase] + H2O + H(+) [RHEA:49860]
  all-trans-retinal + reduced [NADPH--hemoprotein reductase] + O2 = all-trans-retinoate + oxidized [NADPH--hemoprotein reductase] + H2O + 2 H(+) [RHEA:42088]
  (12S)-hydroperoxy-(5Z,8Z,10E,14Z)-eicosatetraenoate = 12-oxo-(5Z,8Z,10E,14Z)-eicosatetraenoate + H2O [RHEA:37947]
  (13S)-hydroperoxy-(9Z,11E)-octadecadienoate = 13-oxo-(9Z,11E)-octadecadienoate + H2O [RHEA:48716]
  (5S)-hydroperoxy-(6E,8Z,11Z,14Z)-eicosatetraenoate = 5-oxo-(6E,8Z,11Z,14Z)-eicosatetraenoate + H2O [RHEA:48632]
  (15S)-hydroperoxy-(5Z,8Z,11Z,13E)-eicosatetraenoate = 15-oxo-(5Z,8Z,11Z,13E)-eicosatetraenoate + H2O [RHEA:48636]
  (5Z,8Z,11Z,14Z,17Z)-eicosapentaenoate + reduced [NADPH--hemoprotein reductase] + O2 = (17R,18S)-epoxy-(5Z,8Z,11Z,14Z)-eicosatetraenoate + oxidized [NADPH--hemoprotein reductase] + H2O + H(+) [RHEA:39779]
  (5Z,8Z,11Z,14Z)-eicosatetraenoate + reduced [NADPH--hemoprotein reductase] + O2 = 19-hydroxy-(5Z,8Z,11Z,14Z)-eicosatetraenoate + oxidized [NADPH--hemoprotein reductase] + H2O + H(+) [RHEA:39759]
Member: hydroperoxy icosatetraenoate dehydratase (EC 4.2.1.152). Genes: CYP1A2 (A0A3Q7Q156)
  all-trans-retinol + reduced [NADPH--hemoprotein reductase] + O2 = all-trans-retinal + oxidized [NADPH--hemoprotein reductase] + 2 H2O + H(+) [RHEA:42092]
  estrone + reduced [NADPH--hemoprotein reductase] + O2 = 4-hydroxyestrone + oxidized [NADPH--hemoprotein reductase] + H2O + H(+) [RHEA:47292]
  estrone + reduced [NADPH--hemoprotein reductase] + O2 = 2-hydroxyestrone + oxidized [NADPH--hemoprotein reductase] + H2O + H(+) [RHEA:47208]
  17beta-estradiol + reduced [NADPH--hemoprotein reductase] + O2 = 2-hydroxy-17beta-estradiol + oxidized [NADPH--hemoprotein reductase] + H2O + H(+) [RHEA:47212]
  17beta-estradiol + reduced [NADPH--hemoprotein reductase] + O2 = 4-hydroxy-17beta-estradiol + oxidized [NADPH--hemoprotein reductase] + H2O + H(+) [RHEA:47280]
  (4Z,7Z,10Z,13Z,16Z,19Z)-docosahexaenoate + reduced [NADPH--hemoprotein reductase] + O2 = (19R,20S)-epoxy-(4Z,7Z,10Z,13Z,16Z)-docosapentaenoate + oxidized [NADPH--hemoprotein reductase] + H2O + H(+) [RHEA:52120]
  (5Z,8Z,11Z,14Z)-eicosatetraenoate + reduced [NADPH--hemoprotein reductase] + O2 = (14R,15S)-epoxy-(5Z,8Z,11Z)-eicosatrienoate + oxidized [NADPH--hemoprotein reductase] + H2O + H(+) [RHEA:49860]
  all-trans-retinal + reduced [NADPH--hemoprotein reductase] + O2 = all-trans-retinoate + oxidized [NADPH--hemoprotein reductase] + H2O + 2 H(+) [RHEA:42088]
  (12S)-hydroperoxy-(5Z,8Z,10E,14Z)-eicosatetraenoate = 12-oxo-(5Z,8Z,10E,14Z)-eicosatetraenoate + H2O [RHEA:37947]
  (15S)-hydroperoxy-(5Z,8Z,11Z,13E)-eicosatetraenoate = 15-oxo-(5Z,8Z,11Z,13E)-eicosatetraenoate + H2O [RHEA:48636]
  (13S)-hydroperoxy-(9Z,11E)-octadecadienoate = 13-oxo-(9Z,11E)-octadecadienoate + H2O [RHEA:48716]
  (5S)-hydroperoxy-(6E,8Z,11Z,14Z)-eicosatetraenoate = 5-oxo-(6E,8Z,11Z,14Z)-eicosatetraenoate + H2O [RHEA:48632]
  (5Z,8Z,11Z,14Z,17Z)-eicosapentaenoate + reduced [NADPH--hemoprotein reductase] + O2 = (17R,18S)-epoxy-(5Z,8Z,11Z,14Z)-eicosatetraenoate + oxidized [NADPH--hemoprotein reductase] + H2O + H(+) [RHEA:39779]
  (5Z,8Z,11Z,14Z)-eicosatetraenoate + reduced [NADPH--hemoprotein reductase] + O2 = 19-hydroxy-(5Z,8Z,11Z,14Z)-eicosatetraenoate + oxidized [NADPH--hemoprotein reductase] + H2O + H(+) [RHEA:39759]

Pathway: retinol metabolism (cofactor metabolism) in Callorhinus ursinus.
